Urea cycle in Paenibacillus silvestris

Class: Nitrogen metabolism. Proteins placed by automatic annotation (unreviewed entries).

Sub-pathway: L-ornithine and urea from L-arginine
Step 1 of 1: arginase (EC 3.5.3.1). Genes: rocF (GQF01_23275, A0A6L8V6Z3)
  L-arginine + H2O = urea + L-ornithine [RHEA:20569]
